A KEGG organism pathway
Organism: Novosphingobium ginsenosidimutans (Prokaryotes > Bacteria > Alphaproteobacteria > Novosphingobium)
Derived from the reference map by orthology, which does not show that the pathway is active here.

[Genes]
* FRF71_06040: TolC family outer membrane protein [K12340]
* FRF71_14260: TolC family outer membrane protein [K12340]
* secD (FRF71_12320): protein translocase subunit SecD [K03072]
* secF (FRF71_12325): protein translocase subunit SecF [K03074]
* secE (FRF71_03400): preprotein translocase subunit SecE [K03073]
* secG (FRF71_11865): preprotein translocase subunit SecG [K03075]
* secY (FRF71_15120): preprotein translocase subunit SecY [K03076]
* yajC (FRF71_12315): preprotein translocase subunit YajC [K03210]
* yidC (FRF71_03755): membrane protein insertase YidC [K03217]
* secA (FRF71_12440): preprotein translocase subunit SecA [K03070; EC 7.4.2.8]
* ftsY (FRF71_12955): signal recognition particle-docking protein FtsY [K03110]
* secB (FRF71_03265): protein-export chaperone SecB [K03071]
* FRF71_10355: signal recognition particle protein [K03106; EC 3.6.5.4]
* FRF71_01565: twin-arginine translocase TatA/TatE family subunit [K03116]
* tatB (FRF71_01560): twin-arginine translocase subunit TatB [K03117]
* tatC (FRF71_01555): twin-arginine translocase subunit TatC [K03118]

The pathway described above: Bacterial secretion system - Novosphingobium ginsenosidimutans
KEGG pathway ngf03070
Class: Environmental Information Processing > Membrane transport
